PpGpp biosynthesis in Mycetocola reblochoni REB411

Class: Purine metabolism. Proteins placed by automatic annotation (unreviewed entries).

Sub-pathway: ppGpp from GTP
Step 1 of 2: GTP diphosphokinase (EC 2.7.6.5). Genes: FM119_05095 (A0A1R4J3B5)
  GTP + ATP = guanosine 3'-diphosphate 5'-triphosphate + AMP [RHEA:22088]
